PpGpp biosynthesis in Candidatus Pseudothioglobus singularis PS1

Class: Purine metabolism. Proteins placed by automatic annotation (unreviewed entries).

Sub-pathway: ppGpp from GDP
Step 1 of 1: guanosine-3',5'-bis(diphosphate) 3'-diphosphatase (EC 3.1.7.2). Genes: W908_04380 (A0A0M4LDB4)
  guanosine 3',5'-bis(diphosphate) + H2O = GDP + diphosphate + H(+) [RHEA:14253]
